Organism: Gossypium hirsutum
Source: MapMan bin assignment (PLAZA 5.0)

Genes assigned to this bin (4):
Gohir.D01G094100, Gohir.A02G083700, Gohir.A01G107700, Gohir.D02G099200

MapMan bin: Phytohormone action > jasmonic acid > biosynthesis > OPC-8:CoA synthetase (ACS)
Identifier: 11.7.1.7
Parent bin: Phytohormone action > jasmonic acid > biosynthesis
